A KEGG organism pathway
Organism: Cronobacter muytjensii (Prokaryotes > Bacteria > Enterobacteria > Cronobacter)
Derived from the reference map by orthology, which does not show that the pathway is active here.

## Reaction sequence 1 (genes listed for only part of it)
1. L-Lysine => Cadaverine. L-Lysine <=> Cadaverine + CO2 (R00462, EC 4.1.1.18). Catalysed by lysine decarboxylase: AFK63_14530.
2. Cadaverine => 5-Aminopentanal. Cadaverine + 2-Oxoglutarate <=> 5-Aminopentanal + L-Glutamate (R12214, EC 2.6.1.82). Catalysed by putrescine aminotransferase: AFK63_16040.
3. 5-Aminopentanal => 5-Aminopentanoate. 5-Aminopentanal + NAD+ + H2O <=> 5-Aminopentanoate + NADH + H+ (R12215, EC 1.2.1.19). Catalysed by aminobutyraldehyde dehydrogenase: AFK63_09215.
4. 5-Aminopentanoate <=> 5-Oxopentanoate. 5-Aminopentanoate + 2-Oxoglutarate <=> 5-Oxopentanoate + L-Glutamate (R02274, EC 2.6.1.48). Catalysed by 4-aminobutyrate aminotransferase / (S)-3-amino-2-methylpropionate transaminase / 5-aminovalerate transaminase: AFK63_05575.
5. 5-Oxopentanoate <=> Glutarate. 5-Oxopentanoate + NAD+ + H2O <=> Glutarate + NADH + H+ (R02401, EC 1.2.1.20). Catalysed by succinate-semialdehyde dehydrogenase / glutarate-semialdehyde dehydrogenase: gabD (AFK63_16660).
6. Glutarate + 2-Oxoglutarate => (S)-2-Hydroxyglutarate + Succinate. Reaction R12216. No gene is listed for this step.
7. (S)-2-Hydroxyglutarate => 2-Oxoglutarate. Reaction R12217. No gene is listed for this step.

## Further reactions
* Crotonoyl-CoA => (S)-3-Hydroxybutanoyl-CoA. (S)-3-Hydroxybutanoyl-CoA <=> Crotonoyl-CoA + H2O (R03026, EC 4.2.1.17). Catalysed by 3-hydroxyacyl-CoA dehydrogenase / enoyl-CoA hydratase / 3-hydroxybutyryl-CoA epimerase: fadJ (AFK63_04375); 3-hydroxyacyl-CoA dehydrogenase / enoyl-CoA hydratase / 3-hydroxybutyryl-CoA epimerase / enoyl-CoA isomerase: fadB (AFK63_17075).
* (S)-3-Hydroxybutanoyl-CoA <=> Acetoacetyl-CoA. (S)-3-Hydroxybutanoyl-CoA + NAD+ <=> Acetoacetyl-CoA + NADH + H+ (R01975, EC 1.1.1.35). Catalysed by 3-hydroxyacyl-CoA dehydrogenase / enoyl-CoA hydratase / 3-hydroxybutyryl-CoA epimerase: fadJ; 3-hydroxyacyl-CoA dehydrogenase / enoyl-CoA hydratase / 3-hydroxybutyryl-CoA epimerase / enoyl-CoA isomerase: fadB.
* Acetoacetyl-CoA => Acetyl-CoA. 2 Acetyl-CoA <=> CoA + Acetoacetyl-CoA (R00238, EC 2.3.1.9). Catalysed by acetyl-CoA C-acetyltransferase: AFK63_02410.
* L-Lysine <=> D-Lysine (R00460, EC 5.1.1.10). Catalysed by amino-acid racemase: AFK63_02470.
* 2-Oxoadipate => (R)-2-Hydroxyglutarate. 2-Oxoadipate + Oxygen <=> (R)-2-Hydroxyglutarate + CO2 (R13011, EC 1.13.11.93). Catalysed by 2-oxoadipate dioxygenase/decarboxylase: AFK63_08345.
* (R)-2-Hydroxyglutarate <=> 2-Oxoglutarate (R13036, EC 1.1.-.-). Catalysed by (R)-2-hydroxyglutarate dehydrogenase: AFK63_09950.
* [Dihydrolipoyllysine-residue succinyltransferase] S-glutaryldihydrolipoyllysine => Glutaryl-CoA. Glutaryl-CoA + Enzyme N6-(dihydrolipoyl)lysine <=> CoA + [Dihydrolipoyllysine-residue succinyltransferase] S-glutaryldihydrolipoyllysine (R02571, EC 2.3.1.61). Catalysed by 2-oxoglutarate dehydrogenase E2 component (dihydrolipoamide succinyltransferase): AFK63_12535.
* Enzyme N6-(dihydrolipoyl)lysine => Enzyme N6-(lipoyl)lysine. Enzyme N6-(dihydrolipoyl)lysine + NAD+ <=> Enzyme N6-(lipoyl)lysine + NADH + H+ (R07618, EC 1.8.1.4). Catalysed by dihydrolipoyl dehydrogenase: AFK63_14860.

This pathway is Lysine degradation - Cronobacter muytjensii.
KEGG pathway cmw00310
Class: Metabolism > Amino acid metabolism
